Guanine degradation in Volvox reticuliferus

Class: Purine metabolism. Proteins placed by automatic annotation (unreviewed entries).

Sub-pathway: xanthine from guanine
Step 1 of 1: guanine deaminase (EC 3.5.4.3). Genes: Vretifemale_6581 (A0A8J4C7M9)
  guanine + H2O + H(+) = xanthine + NH4(+) [RHEA:14665]

Not placed at a step:
Other members. Genes: Vretifemale_6581 (A0A8J4C968)
